Lysine biosynthesis - Pseudanabaena sp. ABRG5-3
KEGG pathway pser00300
Organism: Pseudanabaena sp. ABRG5-3 (Prokaryotes > Bacteria > Cyanobacteriota > Pseudanabaena)
Genes are placed on KEGG's reference pathway by orthology. The organism may not use every step.
Class: Metabolism > Amino acid metabolism

[Lysine biosynthesis, DAP aminotransferase pathway, aspartate => lysine (module M00527, complete in this genome)]
(1) L-Aspartate => 4-Phospho-L-aspartate. ATP + L-Aspartate <=> ADP + 4-Phospho-L-aspartate (R00480, EC 2.7.2.4). Catalysed by aspartate kinase: lysC (ABRG53_1393).
(2) 4-Phospho-L-aspartate => L-Aspartate 4-semialdehyde. L-Aspartate 4-semialdehyde + Orthophosphate + NADP+ <=> 4-Phospho-L-aspartate + NADPH + H+ (R02291, EC 1.2.1.11). Catalysed by aspartate-semialdehyde dehydrogenase: asd (ABRG53_1013).
(3) L-Aspartate 4-semialdehyde => (2S,4S)-4-Hydroxy-2,3,4,5-tetrahydrodipicolinate. L-Aspartate 4-semialdehyde + Pyruvate <=> (2S,4S)-4-Hydroxy-2,3,4,5-tetrahydrodipicolinate + H2O (R10147, EC 4.3.3.7). Catalysed by 4-hydroxy-tetrahydrodipicolinate synthase: dapA (ABRG53_1012).
(4) (2S,4S)-4-Hydroxy-2,3,4,5-tetrahydrodipicolinate => 2,3,4,5-Tetrahydrodipicolinate. 2,3,4,5-Tetrahydrodipicolinate + NAD+ + H2O <=> (2S,4S)-4-Hydroxy-2,3,4,5-tetrahydrodipicolinate + NADH + H+ (R04198, EC 1.17.1.8). Catalysed by 4-hydroxy-tetrahydrodipicolinate reductase: dapB (ABRG53_1792). Alternatively: 2,3,4,5-Tetrahydrodipicolinate + NADP+ + H2O <=> (2S,4S)-4-Hydroxy-2,3,4,5-tetrahydrodipicolinate + NADPH + H+ (R04199, EC 1.17.1.8). Catalysed by 4-hydroxy-tetrahydrodipicolinate reductase: dapB.
(5) 2,3,4,5-Tetrahydrodipicolinate <=> LL-2,6-Diaminoheptanedioate. LL-2,6-Diaminoheptanedioate + 2-Oxoglutarate <=> 2,3,4,5-Tetrahydrodipicolinate + L-Glutamate + H2O (R07613, EC 2.6.1.83). Catalysed by LL-diaminopimelate aminotransferase: ABRG53_3116, ABRG53_4296.
(6) LL-2,6-Diaminoheptanedioate <=> meso-2,6-Diaminoheptanedioate (R02735, EC 5.1.1.7). Catalysed by diaminopimelate epimerase: dapF (ABRG53_1961).
(7) meso-2,6-Diaminoheptanedioate => L-Lysine. meso-2,6-Diaminoheptanedioate <=> L-Lysine + CO2 (R00451, EC 4.1.1.20). Catalysed by diaminopimelate decarboxylase: lysA (ABRG53_1726).

[Further reactions]
N-Succinyl-2-L-amino-6-oxoheptanedioate <=> N-Succinyl-LL-2,6-diaminoheptanedioate. N-Succinyl-LL-2,6-diaminoheptanedioate + 2-Oxoglutarate <=> N-Succinyl-2-L-amino-6-oxoheptanedioate + L-Glutamate (R04475, EC 2.6.1.17). Catalysed by acetylornithine/N-succinyldiaminopimelate aminotransferase: ABRG53_2467.
meso-2,6-Diaminoheptanedioate => UDP-N-acetylmuramoyl-L-alanyl-gamma-D-glutamyl-meso-2,6-diaminopimelate. ATP + UDP-N-acetylmuramoyl-L-alanyl-D-glutamate + meso-2,6-Diaminoheptanedioate <=> ADP + Orthophosphate + UDP-N-acetylmuramoyl-L-alanyl-gamma-D-glutamyl-meso-2,6-diaminopimelate (R02788, EC 6.3.2.13). Catalysed by UDP-N-acetylmuramoyl-L-alanyl-D-glutamate--2,6-diaminopimelate ligase: murE (ABRG53_4215).
UDP-N-acetylmuramoyl-L-alanyl-gamma-D-glutamyl-meso-2,6-diaminopimelate => UDP-N-acetylmuramoyl-L-alanyl-D-glutamyl-6-carboxy-L-lysyl-D-alanyl-D-alanine. ATP + UDP-N-acetylmuramoyl-L-alanyl-gamma-D-glutamyl-meso-2,6-diaminopimelate + D-Alanyl-D-alanine <=> ADP + Orthophosphate + UDP-N-acetylmuramoyl-L-alanyl-D-glutamyl-6-carboxy-L-lysyl-D-alanyl-D-alanine (R04617, EC 6.3.2.10). Catalysed by UDP-N-acetylmuramoyl-tripeptide--D-alanyl-D-alanine ligase: murF (ABRG53_2147).
L-Homoserine <=> L-Aspartate 4-semialdehyde. L-Homoserine + NAD+ <=> L-Aspartate 4-semialdehyde + NADH + H+ (R01773, EC 1.1.1.3). Catalysed by homoserine dehydrogenase: thrA (ABRG53_2689).
L-Homoserine <=> L-Aspartate 4-semialdehyde. L-Homoserine + NADP+ <=> L-Aspartate 4-semialdehyde + NADPH + H+ (R01775, EC 1.1.1.3). Catalysed by homoserine dehydrogenase: thrA.

[Modules complete in this genome]
Lysine biosynthesis, DAP aminotransferase pathway, aspartate => lysine (M00527)
